Organism: Cupriavidus lacunae. Proteins placed by automatic annotation (unreviewed entries).

Sub-pathway: UDP-alpha-D-glucuronate from UDP-alpha-D-glucose
Step 1 of 1: UDP-glucose 6-dehydrogenase (EC 1.1.1.22). Genes: DN412_15730 (A0A370NUQ8)
  UDP-alpha-D-glucose + 2 NAD(+) + H2O = UDP-alpha-D-glucuronate + 2 NADH + 3 H(+) [RHEA:23596]

Pathway: UDP-alpha-D-glucuronate biosynthesis (nucleotide-sugar biosynthesis) in Cupriavidus lacunae.
